MapMan bin: Protein biosynthesis > translation initiation > eIF2A-eIF5B initiator tRNA carrier complex > component eIF2A
Species: Citrus clementina
Database: MapMan bin assignment (PLAZA 5.0)
Identifier: 17.4.3.1
Parent bin: Protein biosynthesis > translation initiation > eIF2A-eIF5B initiator tRNA carrier complex

Genes assigned to this bin (1):
- LOC18045845 (eukaryotic translation initiation factor 2A)
